RNA biosynthesis > transcriptional regulation > transcription factor (ARID)
Capsicum annuum, MapMan bin assignment (PLAZA 5.0)

Identifier: 15.5.25
Parent bin: RNA biosynthesis > transcriptional regulation

Genes assigned to this bin (7):
- CAN.G399.6
- CAN.G532.4
- CAN.G394.103
- CAN.G1645.11
- CAN.G265.1
- CAN.G78.96
- CAN.G1330.17
